Glutathione metabolism - Crinalium epipsammum
KEGG pathway cep00480
Organism: Crinalium epipsammum (Prokaryotes > Bacteria > Cyanobacteriota > Crinalium)
Genes are placed on KEGG's reference pathway by orthology. The organism may not use every step.
Class: Metabolism > Metabolism of other amino acids

## Reactions
gamma-L-Glutamyl-L-cysteine => Glutathione. ATP + gamma-L-Glutamyl-L-cysteine + Glycine <=> ADP + Orthophosphate + Glutathione (R00497, EC 6.3.2.3). Catalysed by glutathione synthase: Cri9333_2563.
5-Oxoproline => L-Glutamate. ATP + 5-Oxoproline + 2 H2O <=> ADP + Orthophosphate + L-Glutamate (R00251, EC 3.5.2.9). Catalysed by 5-oxoprolinase (ATP-hydrolysing): Cri9333_4615.
NADPH + Glutathione disulfide => NADP+ + Glutathione. 2 Glutathione + NADP+ <=> Glutathione disulfide + NADPH + H+ (R00115, EC 1.8.1.7). Catalysed by glutathione reductase (NADPH): Cri9333_4574.
Glutathione => Cys-Gly + L-Glutamate. Glutathione + H2O <=> Cys-Gly + L-Glutamate (R00494, EC 3.4.19.13). Catalysed by gamma-glutamyltranspeptidase / glutathione hydrolase: Cri9333_0980, Cri9333_0140, Cri9333_0240.
Cys-Gly => Glycine + L-Cysteine. Cys-Gly + H2O <=> L-Cysteine + Glycine (R00899, EC 3.4.11.1, 3.4.11.2). Catalysed by leucyl aminopeptidase: Cri9333_4109; aminopeptidase N: Cri9333_1434.
Glutathione + L-Amino acid => (5-L-Glutamyl)-L-amino acid + Cys-Gly. Glutathione + L-Amino acid <=> Cys-Gly + (5-L-Glutamyl)-L-amino acid (R01262, EC 2.3.2.2). Catalysed by gamma-glutamyltranspeptidase / glutathione hydrolase: Cri9333_0980, Cri9333_0140, Cri9333_0240.
RX + Glutathione => R-S-Glutathione. RX + Glutathione <=> Halide + R-S-Glutathione (R03522, EC 2.5.1.18). Catalysed by glutathione S-transferase: Cri9333_2650, Cri9333_1664, Cri9333_2167, Cri9333_2503, Cri9333_2040, Cri9333_3141, Cri9333_3894.
R-S-Glutathione => R-S-Cysteinylglycine + L-Glutamate. R-S-Glutathione + H2O <=> R-S-Cysteinylglycine + L-Glutamate (R03916, EC 2.3.2.2). Catalysed by gamma-glutamyltranspeptidase / glutathione hydrolase: Cri9333_0980, Cri9333_0140, Cri9333_0240.
R-S-Cysteinylglycine => S-Substituted L-cysteine + Glycine. R-S-Cysteinylglycine + H2O <=> S-Substituted L-cysteine + Glycine (R04951, EC 3.4.11.1, 3.4.11.2). Catalysed by leucyl aminopeptidase: Cri9333_4109; aminopeptidase N: Cri9333_1434.
Glutathione => Glutathione disulfide. 2 Glutathione + ROOH <=> Glutathione disulfide + H2O + ROH (R12578, EC 1.11.1.27). Catalysed by glutathione-dependent peroxiredoxin: Cri9333_2177.
NADP+ => NADPH. Isocitrate + NADP+ <=> 2-Oxoglutarate + CO2 + NADPH + H+ (R00267, EC 1.1.1.42). Catalysed by isocitrate dehydrogenase: Cri9333_3205.
NADP+ => NADPH. 6-Phospho-D-gluconate + NADP+ <=> D-Ribulose 5-phosphate + CO2 + NADPH + H+ (R01528, EC 1.1.1.44). Catalysed by 6-phosphogluconate dehydrogenase: Cri9333_2175.
NADP+ => NADPH. beta-D-Glucose 6-phosphate + NADP+ <=> D-Glucono-1,5-lactone 6-phosphate + NADPH + H+ (R02736, EC 1.1.1.363, 1.1.1.49). Catalysed by glucose-6-phosphate 1-dehydrogenase: Cri9333_3609.
Putrescine => Spermidine. S-Adenosylmethioninamine + Putrescine <=> 5'-Methylthioadenosine + Spermidine (R01920, EC 2.5.1.16). Catalysed by spermidine synthase: Cri9333_4306.
Cadaverine => Aminopropylcadaverine. S-Adenosylmethioninamine + Cadaverine <=> 5'-Methylthioadenosine + Aminopropylcadaverine (R08359, EC 2.5.1.16). Catalysed by spermidine synthase: Cri9333_4306.
